Valine, leucine and isoleucine degradation in unclassified Flavonifractor (metagenomic species pangenome msp_0634)
Subsystem of Gut microbiome atlas model msp_0634, a genome-scale metabolic model of unclassified Flavonifractor (metagenomic species pangenome msp_0634). It holds 5 reactions.
The model file names no subsystems; reactions are grouped by the subsystem or pathway that their identifiers have in BiGG, VMH, KEGG or MetaCyc, so a group may be only a fragment of its pathway.

reaction | equation | compartment | EC | gene rule | PMID
L-Leucine:2-oxoglutarate aminotransferase | 2-Oxoglutarate + L-Leucine <-> L-Glutamate + 4MOP | cytosol | 2.6.1.42, 2.6.1.6, 2.6.1.67 | - | -
L-Valine:2-oxoglutarate aminotransferase | 2-Oxoglutarate + L-Valine <-> L-Glutamate + 3-Methyl-2-oxobutanoate | cytosol | 2.6.1.42, 2.6.1.6 | - | -
L-Isoleucine:2-oxoglutarate aminotransferase | 2-Oxoglutarate + L-Isoleucine <-> L-Glutamate + 3MOP | cytosol | 2.6.1.42 | - | -
Propanoyl-CoA:carbon-dioxide ligase (ADP-forming) | ATP + Propionyl-CoA + H2CO3 -> ADP + Phosphate + H+ + D-methylmalonyl-CoA | cytosol | 6.4.1.3 | - | -
3-Methylbutanoyl-CoA:(acceptor) 2,3-oxidoreductase | FADH2 + Dimethylacryloyl-CoA -> FAD + Isovaleryl-CoA | cytosol | 1.3.99.3, 1.3.99.10 | - | -